Prephenate biosynthesis in Gloeobacter violaceus PCC 7421

Class: Metabolic intermediate biosynthesis. Proteins placed by automatic annotation (unreviewed entries).

Sub-pathway: prephenate from chorismate
Step 1 of 1: chorismate mutase (EC 5.4.99.5). Genes: glr2705 (Q7NH32)
  chorismate = prephenate [RHEA:13897]
